S-adenosyl-L-methionine biosynthesis in Achromobacter aloeverae

Class: Amino-acid biosynthesis. Proteins placed by automatic annotation (unreviewed entries).

Sub-pathway: S-adenosyl-L-methionine from L-methionine
Step 1 of 1: methionine adenosyltransferase (EC 2.5.1.6). Genes: metK (C7R54_18070, A0A4Q1HH29)
  L-methionine + ATP + H2O = S-adenosyl-L-methionine + phosphate + diphosphate [RHEA:21080]
